Organism: Cenchrus purpureus
Source: MapMan bin assignment (PLAZA 5.0)

Genes assigned to this bin (5):
GWHGAORA029235, GWHGAORA029306, GWHGAORA029314, GWHGAORA057166, GWHGAORA057230

MapMan bin: Redox homeostasis > tocopherol biosynthesis > homogentisate phytyltransferase (VTE2/HPT)
Identifier: 10.6.3
Parent bin: Redox homeostasis > tocopherol biosynthesis
